A KEGG organism pathway
Organism: Mycobacterium orygis (Prokaryotes > Bacteria > Actinomycetota > Mycobacterium)
Genes are placed on KEGG's reference pathway by orthology. The organism may not use every step.
Only part of this genome's gene assignments is listed here.

[Reactions]
* L-Glutamate => gamma-L-Glutamyl-L-cysteine. ATP + L-Glutamate + L-Cysteine <=> ADP + Orthophosphate + gamma-L-Glutamyl-L-cysteine (R00894, EC 6.3.2.2). Catalysed by glutamate---cysteine ligase: egtA (MO_003860); glutamate---cysteine ligase / carboxylate-amine ligase: MO_000458.
* 5-Oxoproline => L-Glutamate. ATP + 5-Oxoproline + 2 H2O <=> ADP + Orthophosphate + L-Glutamate (R00251, EC 3.5.2.9). Catalysed by 5-oxoprolinase (ATP-hydrolysing): MO_000281.
* Glutathione => Cys-Gly + L-Glutamate. Glutathione + H2O <=> Cys-Gly + L-Glutamate (R00494, EC 3.4.19.13). Catalysed by gamma-glutamyltranspeptidase / glutathione hydrolase: ggtA (MO_000828), MO_002508.
* Cys-Gly => Glycine + L-Cysteine. Cys-Gly + H2O <=> L-Cysteine + Glycine (R00899, EC 3.4.11.1, 3.4.11.2). Catalysed by leucyl aminopeptidase: MO_002316; aminopeptidase N: pepN (MO_002590).
* Glutathione + L-Amino acid => (5-L-Glutamyl)-L-amino acid + Cys-Gly. Glutathione + L-Amino acid <=> Cys-Gly + (5-L-Glutamyl)-L-amino acid (R01262, EC 2.3.2.2). Catalysed by gamma-glutamyltranspeptidase / glutathione hydrolase: ggtA, MO_002508.
* R-S-Glutathione => R-S-Cysteinylglycine + L-Glutamate. R-S-Glutathione + H2O <=> R-S-Cysteinylglycine + L-Glutamate (R03916, EC 2.3.2.2). Catalysed by gamma-glutamyltranspeptidase / glutathione hydrolase: ggtA, MO_002508.
* R-S-Cysteinylglycine => S-Substituted L-cysteine + Glycine. R-S-Cysteinylglycine + H2O <=> S-Substituted L-cysteine + Glycine (R04951, EC 3.4.11.1, 3.4.11.2). Catalysed by leucyl aminopeptidase: MO_002316; aminopeptidase N: pepN.
* NADP+ => NADPH. Isocitrate + NADP+ <=> 2-Oxoglutarate + CO2 + NADPH + H+ (R00267, EC 1.1.1.42). Catalysed by isocitrate dehydrogenase: MO_000073, MO_003489.
* NADP+ => NADPH. 6-Phospho-D-gluconate + NADP+ <=> D-Ribulose 5-phosphate + CO2 + NADPH + H+ (R01528, EC 1.1.1.44). Catalysed by 6-phosphogluconate dehydrogenase: gnd (MO_001205), gndA (MO_001941).
* NADP+ => NADPH. beta-D-Glucose 6-phosphate + NADP+ <=> D-Glucono-1,5-lactone 6-phosphate + NADPH + H+ (R02736, EC 1.1.1.363, 1.1.1.49). Catalysed by glucose-6-phosphate 1-dehydrogenase: MO_001204, zwf (MO_001554).
* Putrescine => Spermidine. S-Adenosylmethioninamine + Putrescine <=> 5'-Methylthioadenosine + Spermidine (R01920, EC 2.5.1.16). Catalysed by spermidine synthase: MO_002729.
* Cadaverine => Aminopropylcadaverine. S-Adenosylmethioninamine + Cadaverine <=> 5'-Methylthioadenosine + Aminopropylcadaverine (R08359, EC 2.5.1.16). Catalysed by spermidine synthase: MO_002729.

This pathway is Glutathione metabolism - Mycobacterium orygis.
KEGG pathway mory00480
Class: Metabolism > Metabolism of other amino acids
